Organism: Pelistega europaea. Proteins placed by automatic annotation (unreviewed entries).

Sub-pathway: FMN from riboflavin (ATP route)
Step 1 of 1: riboflavin kinase (EC 2.7.1.26); FAD synthase (EC 2.7.7.2). Genes: HKX40_02870 (A0A7Y4LAS5)
  riboflavin + ATP = FMN + ADP + H(+) [RHEA:14357]
  FMN + ATP + H(+) = FAD + diphosphate [RHEA:17237]

Pathway: FMN biosynthesis (cofactor biosynthesis) in Pelistega europaea.
